KDO(2)-lipid A biosynthesis in Pseudomonas saudiphocaensis

Class: Glycolipid biosynthesis. Proteins placed by automatic annotation (unreviewed entries).

Sub-pathway: KDO(2)-lipid A from CMP-3-deoxy-D-manno-octulosonate and lipid IV(A)
Step 3 of 4: Kdo2-lipid IVA acyltransferase (EC 2.3.1.241). Genes: lpxL (BN1079_00275, A0A078LSY3)
  an alpha-Kdo-(2->4)-alpha-Kdo-(2->6)-lipid IVA + a fatty acyl-[ACP] = an alpha-Kdo-(2->4)-alpha-Kdo-(2->6)-(acyl)-lipid IVA + holo-[ACP] [RHEA:69396]

Not placed at a step:
Other members. Genes: acpP (BN1079_00122, A0A078LR63)
